7,8-dihydroneopterin triphosphate biosynthesis in Sediminitomix flava

Class: Cofactor biosynthesis. Proteins placed by automatic annotation (unreviewed entries).

Sub-pathway: 7,8-dihydroneopterin triphosphate from GTP
Step 1 of 1: GTP cyclohydrolase I (EC 3.5.4.16). Genes: folE (BC781_104161, A0A315Z7K3), folE (BC781_102540, A0A315ZD15)
  GTP + H2O = 7,8-dihydroneopterin 3'-triphosphate + formate + H(+) [RHEA:17473]
